# Galactose metabolism - Bacillus pseudomycoides 219298
KEGG pathway bmyc00052
Organism: Bacillus pseudomycoides 219298 (Prokaryotes > Bacteria > Bacilli > Bacillus)
The steps and any description are KEGG's general ones. This genome's genes are matched to them by orthology.
Class: Metabolism > Carbohydrate metabolism

[Galactose degradation, Leloir pathway, galactose => alpha-D-glucose-1P (module M00632, complete in this genome)]
1) D-Galactose <=> alpha-D-Galactose (R10619, EC 5.1.3.3). Catalysed by aldose 1-epimerase: DJ92_1889.
2) alpha-D-Galactose => alpha-D-Galactose 1-phosphate. ATP + alpha-D-Galactose <=> ADP + alpha-D-Galactose 1-phosphate (R01092, EC 2.7.1.6). Catalysed by galactokinase: galK (DJ92_1891).
3) alpha-D-Galactose 1-phosphate + UDP-glucose <=> UDP-alpha-D-galactose + D-Glucose 1-phosphate. UDP-glucose + alpha-D-Galactose 1-phosphate <=> D-Glucose 1-phosphate + UDP-alpha-D-galactose (R00955, EC 2.7.7.12). Catalysed by UDPglucose--hexose-1-phosphate uridylyltransferase: galT (DJ92_1890).
4) UDP-alpha-D-galactose <=> UDP-glucose. UDP-glucose <=> UDP-alpha-D-galactose (R00291, EC 5.1.3.2). Catalysed by UDP-glucose 4-epimerase: galE (DJ92_2313), galE (DJ92_2319), DJ92_3839.

[Further reactions]
D-Tagatose 6-phosphate <=> D-Tagatose 1,6-bisphosphate. D-Tagatose 6-phosphate + ATP <=> D-Tagatose 1,6-bisphosphate + ADP (R03236, EC 2.7.1.11). Catalysed by 6-phosphofructokinase 1: pfkA (DJ92_1685).
D-Tagatose 6-phosphate <=> D-Tagatose 1,6-bisphosphate. CTP + D-Tagatose 6-phosphate <=> CDP + D-Tagatose 1,6-bisphosphate (R03237, EC 2.7.1.11). Catalysed by 6-phosphofructokinase 1: pfkA.
D-Tagatose 6-phosphate <=> D-Tagatose 1,6-bisphosphate. UTP + D-Tagatose 6-phosphate <=> UDP + D-Tagatose 1,6-bisphosphate (R03238, EC 2.7.1.11). Catalysed by 6-phosphofructokinase 1: pfkA.
D-Tagatose 6-phosphate <=> D-Tagatose 1,6-bisphosphate. ITP + D-Tagatose 6-phosphate <=> IDP + D-Tagatose 1,6-bisphosphate (R03239, EC 2.7.1.11). Catalysed by 6-phosphofructokinase 1: pfkA.
Lactose => alpha-D-Glucose + D-Galactose. Lactose + H2O <=> alpha-D-Glucose + D-Galactose (R01678, EC 3.2.1.23). Catalysed by evolved beta-galactosidase subunit alpha: DJ92_1586.
alpha-D-Glucose <=> alpha-D-Glucose 6-phosphate. ATP + alpha-D-Glucose <=> ADP + alpha-D-Glucose 6-phosphate (R01786, EC 2.7.1.2). Catalysed by glucokinase: glcK (DJ92_1367).
Sucrose => D-Glucose + D-Fructose. Sucrose + H2O <=> D-Fructose + D-Glucose (R00801, EC 3.2.1.10, 3.2.1.20). Catalysed by oligo-1,6-glucosidase: malL (DJ92_1108); alpha-glucosidase: gsj (DJ92_2999).
D-Glucose 1-phosphate <=> UDP-glucose. UTP + D-Glucose 1-phosphate <=> Diphosphate + UDP-glucose (R00289, EC 2.7.7.9). Catalysed by UTP--glucose-1-phosphate uridylyltransferase: galU (DJ92_2006), DJ92_2331, galU (DJ92_2367).
D-Glucose 1-phosphate <=> alpha-D-Glucose 6-phosphate (R00959, EC 5.4.2.2). Catalysed by phosphoglucomutase: pgcA (DJ92_2007).

[Modules complete in this genome]
Galactose degradation, Leloir pathway, galactose => alpha-D-glucose-1P (M00632)
UDP-Gal biosynthesis, Gal => UDP-Gal (M00554)
